Chorismate biosynthesis in Saccharomonospora marina XMU15

Class: Metabolic intermediate biosynthesis. Proteins placed by automatic annotation (unreviewed entries).

Sub-pathway: chorismate from D-erythrose 4-phosphate and phosphoenolpyruvate
Step 1 of 7: 3-deoxy-7-phosphoheptulonate synthase (EC 2.5.1.54). Genes: SacmaDRAFT_3794 (H5X1T6), SacmaDRAFT_2192 (H5XBD9)
  D-erythrose 4-phosphate + phosphoenolpyruvate + H2O = 7-phospho-2-dehydro-3-deoxy-D-arabino-heptonate + phosphate [RHEA:14717]
Step 2 of 7: 3-dehydroquinate synthase (EC 4.2.3.4). Genes: aroB (SacmaDRAFT_3354, H5XAS4)
  7-phospho-2-dehydro-3-deoxy-D-arabino-heptonate = 3-dehydroquinate + phosphate [RHEA:21968]
Step 3 of 7: 3-dehydroquinate dehydratase (EC 4.2.1.10). Genes: aroQ (SacmaDRAFT_3353, H5XAS3)
  3-dehydroquinate = 3-dehydroshikimate + H2O [RHEA:21096]
Step 5 of 7: shikimate kinase (EC 2.7.1.71). Genes: aroK (SacmaDRAFT_3356, H5XAS7)
  shikimate + ATP = 3-phosphoshikimate + ADP + H(+) [RHEA:13121]
Step 6 of 7: 3-phosphoshikimate 1-carboxyvinyltransferase (EC 2.5.1.19). Genes: aroA (SacmaDRAFT_3466, H5WWS3)
  3-phosphoshikimate + phosphoenolpyruvate = 5-O-(1-carboxyvinyl)-3-phosphoshikimate + phosphate [RHEA:21256]
Step 7 of 7: chorismate synthase (EC 4.2.3.5). Genes: aroC (SacmaDRAFT_3357, H5XAS8)
  5-O-(1-carboxyvinyl)-3-phosphoshikimate = chorismate + phosphate [RHEA:21020]
